C5-Branched dibasic acid metabolism - Kurthia sp. 11kri321
KEGG pathway kur00660
Organism: Kurthia sp. 11kri321 (Prokaryotes > Bacteria > Bacilli > Kurthia)
Genes are placed on KEGG's reference pathway by orthology. The organism may not use every step.
Class: Metabolism > Carbohydrate metabolism

Isoleucine biosynthesis, pyruvate => 2-oxobutanoate (module M00535, partly present):
Step 1: Pyruvate => (R)-2-Methylmalate. Reaction R07399. No gene is listed for this step.
Step 2: (R)-2-Methylmalate <=> 2-Methylmaleate. (R)-2-Methylmalate <=> 2-Methylmaleate + H2O (R03896, EC 4.2.1.35). Catalysed by 3-isopropylmalate/(R)-2-methylmalate dehydratase large subunit: leuC (ASO14_1585); 3-isopropylmalate/(R)-2-methylmalate dehydratase small subunit: leuD (ASO14_1584).
Step 3: 2-Methylmaleate <=> D-erythro-3-Methylmalate. 2-Methylmaleate + H2O <=> D-erythro-3-Methylmalate (R03898, EC 4.2.1.35). Catalysed by 3-isopropylmalate/(R)-2-methylmalate dehydratase large subunit: leuC; 3-isopropylmalate/(R)-2-methylmalate dehydratase small subunit: leuD.
Step 4: D-erythro-3-Methylmalate <=> 2-Oxobutanoate. 2-Oxobutanoate + CO2 + NADH + H+ <=> D-erythro-3-Methylmalate + NAD+ (R00994, EC 1.1.1.85). Catalysed by 3-isopropylmalate dehydrogenase: leuB (ASO14_1586).

Further reactions:
* Pyruvate => (S)-2-Acetolactate. (S)-2-Acetolactate + CO2 <=> 2 Pyruvate (R00226, EC 2.2.1.6). Catalysed by acetolactate synthase I/II/III large subunit: ilvB (ASO14_1589); acetolactate synthase I/III small subunit: ilvN (ASO14_1588).
* Itaconate <=> Itaconyl-CoA. ATP + Itaconate + CoA <=> ADP + Orthophosphate + Itaconyl-CoA (R02404, EC 6.2.1.5). Catalysed by succinyl-CoA synthetase alpha subunit: sucD (ASO14_2164); succinyl-CoA synthetase beta subunit: sucC (ASO14_2165).
